Receptor: LOC103640949
Organism: Zea mays

Ligands in cell-cell communication lists:
1. A0A1D6G8Z6: listed by PlantPhoneDB; from orthologs
2. A0A3L6DLD4: listed by PlantPhoneDB; from orthologs
3. B4FP66: listed by PlantPhoneDB; from orthologs
4. B6TGD8: listed by PlantPhoneDB; from orthologs